AGORA2 Gracilibacillus timonensis CSUR P2481: Vitamin B2 metabolism
Organism: Gracilibacillus timonensis CSUR P2481
11 reactions and 10 genes.
Reactions are grouped by the subsystem they have in other AGORA2 strains.

- D-ribulose 5-phosphate(2-) => 3,4-dihydroxy-2-butanone 4-phosphate + Formate + H+ in the cytoplasm. 3,4-Dihydroxy-2-butanone-4-phosphate synthase (EC 4.1.99.12), encoded by BN6556_RS04060. MetaNetX MNXR26412.
- 4-(1-D-Ribitylamino)-5-aminouracil + 3,4-dihydroxy-2-butanone 4-phosphate => 6,7-Dimethyl-8-(1-D-ribityl)lumazine + 2 H2O + phosphate in the cytoplasm. riboflavin synthase (EC 2.5.1.9), encoded by BN6556_RS04055. MetaNetX MNXR82301.
- 2 6,7-Dimethyl-8-(1-D-ribityl)lumazine => 4-(1-D-Ribitylamino)-5-aminouracil + Riboflavin in the cytoplasm. riboflavin synthase (EC 2.5.1.9), encoded by BN6556_RS04065. MetaNetX MNXR84099.
- ATP + Riboflavin => ADP + FMN + H+ in the cytoplasm. Riboflavin Kinase (EC 2.7.1.26), encoded by BN6556_RS17170. KEGG R00549; MetaNetX MNXR103429.
- ATP + FMN + H+ => FAD + Diphosphate in the cytoplasm. FMN Adenylyltransferase (EC 2.7.7.2), encoded by BN6556_RS17170. Rhea 17240; KEGG R00161; MetaNetX MNXR95501.
- GTP + 3 H2O => 2,5-Diamino-6-hydroxy-4-(5-phosphoribosylamino)-pyrimidine + Formate + 2 H+ + Diphosphate in the cytoplasm. GTP cyclohydrolase II (EC 3.5.4.25), encoded by BN6556_RS04060. MetaNetX MNXR2835.
- 2,5-Diamino-6-hydroxy-4-(5-phosphoribosylamino)-pyrimidine + H2O + H+ => 5-Amino-6-(5-phosphoribosylamino)uracil + Ammonium in the cytoplasm. diaminohydroxyphosphoribosylaminopyrimidine deaminase (EC 3.5.4.26), encoded by BN6556_RS04070. MetaNetX MNXR82287.
- 5-Amino-6-(5-phosphoribosylamino)uracil + H+ + NADPH => 5-Amino-6-(5-phosphoribitylamino)uracil + NADP+ in the cytoplasm. 5-amino-6-(5-phosphoribosylamino)uracil reductase (EC 1.1.1.193), encoded by BN6556_RS04070. MetaNetX MNXR745.
- 5-Amino-6-(5-phosphoribitylamino)uracil + H2O => 4-(1-D-Ribitylamino)-5-aminouracil + phosphate in the cytoplasm. pyrimidine phosphatase (EC 3.1.3.-), encoded by BN6556_RS00755. MetaNetX MNXR4352.
- ATP + GTP => AMP + Guanosine 3-diphosphate 5-triphosphate + H+ in the cytoplasm. GTP diphosphokinase (EC 2.7.6.5), encoded by BN6556_RS18255 or BN6556_RS02870 or BN6556_RS03225. MetaNetX MNXR69192.
- H2O + NMN => phosphate + N-Ribosylnicotinamide in the cytoplasm. 5-Nucleotidase (dTMP) (EC 3.1.3.35, 3.1.3.5, 3.1.3.89), encoded by BN6556_RS01175. MetaNetX MNXR15016.

Genes: BN6556_RS04070, BN6556_RS04060, BN6556_RS17170, BN6556_RS18255, BN6556_RS02870, BN6556_RS03225, BN6556_RS01175, BN6556_RS00755, BN6556_RS04055, BN6556_RS04065